Organism: Nostoc cycadae WK-1. Proteins placed by automatic annotation (unreviewed entries).

Sub-pathway: L-seryl-tRNA(Sec) from L-serine and tRNA(Sec)
Step 1 of 1: serine--tRNA ligase (EC 6.1.1.11). Genes: serS (NCWK1_4019, A0A2H6LM13)
  tRNA(Ser) + L-serine + ATP = L-seryl-tRNA(Ser) + AMP + diphosphate + H(+) [RHEA:12292]
  tRNA(Sec) + L-serine + ATP = L-seryl-tRNA(Sec) + AMP + diphosphate + H(+) [RHEA:42580]

Pathway: selenocysteinyl-tRNA(Sec) biosynthesis (aminoacyl-trna biosynthesis) in Nostoc cycadae WK-1.
